# Mitophagy - yeast - Purpureocillium takamizusanense
KEGG pathway ptkz04139
Organism: Purpureocillium takamizusanense (Eukaryotes > Fungi > Ascomycetes > Sordariomycetes)
Derived from the reference map by orthology, which does not show that the pathway is active here.
Class: Cellular Processes > Transport and catabolism

Interactions and regulation (reference wiring, genes placed by orthology):
Key: -> activation, -| inhibition, => induced expression, =| repressed expression, --- binding, -+- dissociation, ..> indirect effect, -/- lost interaction, ... state change.
Sirolimus (JAN/USAN/INN) is linked to TOR1 (relation type not given)
TOR1 -> the complex of SMD3 + SIN3
WSC4/JDV02_004132 [WSC] -> PKC1_1 (indirect effect)
PKC1_1 -> BCK1 (phosphorylation)
BCK1 -> MKK1 (phosphorylation)
MKK1 -> tmk2 (phosphorylation)
SLN1 -| MgSsk1 (indirect effect)
MgSsk1 -> wis1 (indirect effect)
wis1 -> HOG1 (phosphorylation)
HOG1 -> CKA2/RIC1_3/CKB1 (indirect effect)
FIS1 -> DNM1
DNM1 -> ATG11
the complex of MDM34 + MDM10 + MDM12_2 + VPS45_1 -> DNM1

Genes:
TOR1 (JDV02_008675): Non-specific serine/threonine protein kinase [K07203; EC 2.7.11.1]
SMD3 (JDV02_004872): small nuclear ribonucleoprotein Sm D3 [K11088]
SIN3 (JDV02_008991): Transcriptional regulatory protein sin3 [K11644]
YME1 (JDV02_006378): i-AAA protease yme1 [K08955; EC 3.4.24.-]
WSC4 (JDV02_003070): Cell wall integrity and stress response component 4 [K11244]
JDV02_004132: uncharacterized protein [K11244]
PKC1_1 (JDV02_000020): Protein kinase C [K02677; EC 2.7.11.13]
BCK1 (JDV02_003996): Mitogen-activated protein kinase kinase kinase [K11229; EC 2.7.11.25]
MKK1 (JDV02_000889): Mitogen-activated protein kinase kinase [K08294; EC 2.7.12.2]
tmk2 (JDV02_006968): Mitogen-activated protein kinase [K04464; EC 2.7.11.24]
SLN1 (JDV02_003358): Histidine kinase [K11231; EC 2.7.13.3]
MgSsk1 (JDV02_008201): Two-component response regulator SSK1p [K11233]
wis1 (JDV02_009769): Mitogen-activated protein kinase kinase [K11227; EC 2.7.12.2]
HOG1 (JDV02_007838): Mitogen-activated protein kinase [K04441; EC 2.7.11.24]
CKA2 (JDV02_009271): Non-specific serine/threonine protein kinase [K03097; EC 2.7.11.1]
RIC1_3 (JDV02_001739): WD40 repeat protein [K03115]
CKB1 (JDV02_008568): casein kinase 2 regulatory subunit [K03115]
FIS1 (JDV02_007938): mitochondrial membrane protein [K17969]
DNM1 (JDV02_001775): Dynamin GTPase [K17065; EC 3.6.5.5]
ATG11 (JDV02_001274): oligomeric, coiled-coil, peripheral membrane protein [K08330]
MDM34 (JDV02_000910): ERMES complex subunit [K17775]
MDM10 (JDV02_002943): Mitochondrial distribution and morphology protein 10 [K17774]
MDM12_2 (JDV02_009062): 1-phosphatidylinositol-3-phosphate 5-kinase [K17765]
VPS45_1 (JDV02_002707): vacuolar protein sorting-associated protein 45 [K17764]
ATG8 (JDV02_005914): ubiquitin-like protein atg8 [K08341]
ATG1 (JDV02_007381): Non-specific serine/threonine protein kinase [K08269; EC 2.7.11.1]
ATG33 (JDV02_001489): Autophagy-protein 33 [K19717]
PTC6 (JDV02_006136): Protein phosphatase 2C 6 [K19708; EC 3.1.3.16, 3.1.3.43]
MSS4 (JDV02_004190): 1-phosphatidylinositol-4-phosphate 5-kinase [K00889; EC 2.7.1.68]
JDV02_004501: uncharacterized protein [K18191]
MIP1 (JDV02_007417): DNA-directed DNA polymerase [K02332; EC 2.7.7.7]
YLH47 (JDV02_008872): LETM1 domain-containing protein ylh47 [K17800]
JDV02_006948: Ubiquitinyl hydrolase 1 [K11841; EC 3.4.19.12]
